Gut microbiome atlas model msp_1304: Lysine biosynthesis
Organism: unclassified RF39 Mollicutes (metagenomic species pangenome msp_1304)
10 reactions.
The model file names no subsystems; reactions are grouped by the subsystem or pathway that their identifiers have in BiGG, VMH, KEGG or MetaCyc, so a group may be only a fragment of its pathway.

1. N6-Acetyl-LL-2,6-diaminoheptanedioate amidohydrolase (rxn01972), EC 3.5.1.47
   H2O + N-acetyl-LL-2,6-diaminopimelate -> Acetate + LL-2,6-Diaminopimelate  (cytosol)

2. N-Succinyl-LL-2,6-diaminoheptanedioate amidohydrolase (rxn01973), EC 3.5.1.18
   H2O + N-Succinyl-L-2,6-diaminopimelate <-> Succinate + LL-2,6-Diaminopimelate  (cytosol)

3. LL-2,6-Diaminoheptanedioate 2-epimerase (rxn01974), EC 5.1.1.7
   LL-2,6-Diaminopimelate <-> meso-2,6-Diaminopimelate  (cytosol)

4. UDP-N-acetylmuramoyl-L-alanyl-D-glutamate:meso-2,6- (rxn02011), EC 6.3.2.13
   ATP + meso-2,6-Diaminopimelate + UDP-N-acetylmuramoyl-L-alanyl-D-glutamate -> ADP + Phosphate + H+ + UDP-N-acetylmuramoyl-L-alanyl-D-gamma-glutamyl-meso-2-6-diaminopimelate  (cytosol)

5. UDP-N-acetylmuramoyl-L-alanyl-D-glutamyl-meso-2,6- (rxn03164), EC 6.3.2.10, 6.3.2.15
   ATP + Ala-Ala + UDP-N-acetylmuramoyl-L-alanyl-D-gamma-glutamyl-meso-2-6-diaminopimelate -> ADP + Phosphate + H+ + UDP-N-acetylmuramoyl-L-alanyl-D-glutamyl-6-carboxy-L-lysyl-D-alanyl- D-alanine  (cytosol)

6. LL-2,6-diaminoheptanedioate:2-oxoglutarate aminotransferase (rxn07441), EC 2.6.1.83
   2-Oxoglutarate + LL-2,6-Diaminopimelate -> H2O + L-Glutamate + H+ + tetrahydrodipicolinate  (cytosol)

7. Acetyl-L,L-diaminopimelate aminotransferase (rxn03086), EC 2.6.1.-
   2-Oxoglutarate + N-acetyl-LL-2,6-diaminopimelate <-> L-Glutamate + L-2-Acetamido-6-oxopimelate  (cytosol)

8. Acetyl-CoA:L-2,3,4,5-tetrahydrodipicolinate N2-acetyltransferase (rxn03030), EC 2.3.1.89
   H2O + Acetyl-CoA + tetrahydrodipicolinate <-> CoA + L-2-Acetamido-6-oxopimelate  (cytosol)

9. 2,3,4,5-Tetrahydrodipicolinate:NAD+ oxidoreductase (rxn02928), EC 1.3.1.26
   NAD + tetrahydrodipicolinate <-> NADH + H+ + Dihydrodipicolinate  (cytosol)

10. 2,3,4,5-Tetrahydrodipicolinate:NADP+ oxidoreductase (rxn02929), EC 1.3.1.26
   NADP + tetrahydrodipicolinate <-> NADPH + H+ + Dihydrodipicolinate  (cytosol)